Solute transport > carrier-mediated transport > MFS superfamily > anion transporter (NRT1/PTR)
Carpinus fangiana, MapMan bin assignment (PLAZA 5.0)

Identifier: 24.2.2.9
Parent bin: Solute transport > carrier-mediated transport > MFS superfamily

Genes assigned to this bin (67):
Cfa001231, Cfa001410, Cfa001585, Cfa001586, Cfa002102, Cfa002467, Cfa002468, Cfa003229, Cfa003230, Cfa003363, Cfa004443, Cfa007478, Cfa009045, Cfa009046, Cfa009458, Cfa009654, Cfa010908, Cfa010911, Cfa010912, Cfa010913, Cfa010914, Cfa010915, Cfa011001, Cfa011215, Cfa011383,
Cfa011384, Cfa012950, Cfa012951, Cfa012952, Cfa012953, Cfa012956, Cfa012957, Cfa012959, Cfa012960, Cfa012961, Cfa012963, Cfa012964, Cfa012965, Cfa013509, Cfa014757, Cfa014758, Cfa014759, Cfa014760, Cfa014761, Cfa014762, Cfa015084, Cfa015085, Cfa015268, Cfa015758, Cfa017238,
Cfa017243, Cfa017252, Cfa017290, Cfa017291, Cfa017305, Cfa017310, Cfa018606, Cfa018607, Cfa019005, Cfa019006, Cfa019007, Cfa019008, Cfa019009, Cfa020993, Cfa021137, Cfa021308, Cfa021490
